Pathway: Pentose phosphate pathway - Thioclava nitratireducens
KEGG pathway thw00030
Organism: Thioclava nitratireducens (Prokaryotes > Bacteria > Alphaproteobacteria > Thioclava)
Projected from a reference pathway through KEGG orthologs, so not all of it need apply to this organism.
Class: Metabolism > Carbohydrate metabolism

The pentose phosphate pathway is a process of glucose turnover that produces NADPH as reducing equivalents and pentoses as essential parts of nucleotides. There are two different phases in the pathway. One is irreversible oxidative phase in which glucose-6P is converted to ribulose-5P by oxidative decarboxylation, and NADPH is generated. The other is reversible non-oxidative phase in which phosphorylated sugars are interconverted to generate xylulose-5P, ribulose-5P, and ribose-5P. Phosphoribosyl pyrophosphate (PRPP) formed from ribose-5P is an activated compound used in the biosynthesis of histidine and purine/pyrimidine nucleotides. This pathway map also shows the Entner-Doudoroff pathway where 6-P-gluconate is dehydrated and then cleaved into pyruvate and glyceraldehyde-3P.

## Pentose phosphate pathway (Pentose phosphate cycle) (module M00004, complete in this genome)
1. beta-D-Glucose 6-phosphate => D-Glucono-1,5-lactone 6-phosphate. beta-D-Glucose 6-phosphate + NADP+ <=> D-Glucono-1,5-lactone 6-phosphate + NADPH + H+ (R02736, EC 1.1.1.363, 1.1.1.49). Catalysed by glucose-6-phosphate 1-dehydrogenase: BMG03_14105. Alternatively: beta-D-Glucose 6-phosphate + NAD+ <=> D-Glucono-1,5-lactone 6-phosphate + NADH + H+ (R10907, EC 1.1.1.363). Catalysed by glucose-6-phosphate 1-dehydrogenase: BMG03_14105.
2. D-Glucono-1,5-lactone 6-phosphate => 6-Phospho-D-gluconate. D-Glucono-1,5-lactone 6-phosphate + H2O <=> 6-Phospho-D-gluconate (R02035, EC 3.1.1.31). Catalysed by 6-phosphogluconolactonase: BMG03_14100.
3. 6-Phospho-D-gluconate => D-Ribulose 5-phosphate. 6-Phospho-D-gluconate + NADP+ <=> D-Ribulose 5-phosphate + CO2 + NADPH + H+ (R01528, EC 1.1.1.44). Catalysed by 6-phosphogluconate dehydrogenase: BMG03_05920. Alternatively: 6-Phospho-D-gluconate + NAD+ <=> D-Ribulose 5-phosphate + CO2 + NADH + H+ (R10221, EC 1.1.1.343). Catalysed by 6-phosphogluconate dehydrogenase: BMG03_05920.
4. D-Ribulose 5-phosphate <=> D-Xylulose 5-phosphate (R01529, EC 5.1.3.1). Catalysed by ribulose-phosphate 3-epimerase: BMG03_10915.
5. From the product of step 3: D-Ribulose 5-phosphate <=> D-Ribose 5-phosphate. D-Ribose 5-phosphate <=> D-Ribulose 5-phosphate (R01056, EC 5.3.1.6). Catalysed by ribose 5-phosphate isomerase A: BMG03_07150.
6. D-Ribose 5-phosphate + D-Xylulose 5-phosphate <=> Sedoheptulose 7-phosphate + D-Glyceraldehyde 3-phosphate. Sedoheptulose 7-phosphate + D-Glyceraldehyde 3-phosphate <=> D-Ribose 5-phosphate + D-Xylulose 5-phosphate (R01641, EC 2.2.1.1). Catalysed by transketolase: BMG03_00055, BMG03_00060, BMG03_00155, BMG03_07265, BMG03_10880.
7. Sedoheptulose 7-phosphate + D-Glyceraldehyde 3-phosphate <=> D-Erythrose 4-phosphate + D-Fructose 6-phosphate (R08575, EC 2.2.1.2). Catalysed by transaldolase: BMG03_04465, BMG03_18150.
8. D-Erythrose 4-phosphate + D-Xylulose 5-phosphate <=> D-Fructose 6-phosphate + D-Glyceraldehyde 3-phosphate. D-Fructose 6-phosphate + D-Glyceraldehyde 3-phosphate <=> D-Erythrose 4-phosphate + D-Xylulose 5-phosphate (R01067, EC 2.2.1.1). Catalysed by transketolase: BMG03_00055, BMG03_00060, BMG03_00155, BMG03_07265, BMG03_10880.
9. D-Fructose 6-phosphate <=> alpha-D-Glucose 6-phosphate. alpha-D-Glucose 6-phosphate <=> D-Fructose 6-phosphate (R13199, EC 5.3.1.9). Catalysed by glucose-6-phosphate isomerase: BMG03_14095.
10. alpha-D-Glucose 6-phosphate <=> beta-D-Glucose 6-phosphate (R02739, EC 5.3.1.9). Catalysed by glucose-6-phosphate isomerase: BMG03_14095.

## Formaldehyde assimilation, ribulose monophosphate pathway (module M00345, partly present)
1. D-Ribulose 5-phosphate + Formaldehyde <=> D-arabino-Hex-3-ulose 6-phosphate. Reaction R05338. No gene is listed for this step.
2. D-arabino-Hex-3-ulose 6-phosphate <=> D-Fructose 6-phosphate. Reaction R05339. No gene is listed for this step.
3. D-Fructose 6-phosphate => D-Fructose 1,6-bisphosphate. ATP + D-Fructose 6-phosphate <=> ADP + D-Fructose 1,6-bisphosphate (R00756, EC 2.7.1.11). Catalysed by 6-phosphofructokinase 2: BMG03_06925.
4. D-Fructose 1,6-bisphosphate <=> D-Glyceraldehyde 3-phosphate. D-Fructose 1,6-bisphosphate <=> Glycerone phosphate + D-Glyceraldehyde 3-phosphate (R01068, EC 4.1.2.13). Catalysed by fructose-bisphosphate aldolase, class I: BMG03_12010; fructose-bisphosphate aldolase, class II: BMG03_00135, BMG03_10890.

## Further reactions
* D-Ribose 5-phosphate <=> 5-Phospho-alpha-D-ribose 1-diphosphate. ATP + D-Ribose 5-phosphate <=> AMP + 5-Phospho-alpha-D-ribose 1-diphosphate (R01049, EC 2.7.6.1). Catalysed by ribose-phosphate pyrophosphokinase: BMG03_07310.
* 2-Dehydro-3-deoxy-D-gluconate => 2-Dehydro-3-deoxy-6-phospho-D-gluconate. ATP + 2-Dehydro-3-deoxy-D-gluconate <=> ADP + 2-Dehydro-3-deoxy-6-phospho-D-gluconate (R01541, EC 2.7.1.45). Catalysed by 2-dehydro-3-deoxygluconokinase: BMG03_15620, BMG03_17765.
* D-Fructose 1,6-bisphosphate => D-Fructose 6-phosphate. D-Fructose 1,6-bisphosphate + H2O <=> D-Fructose 6-phosphate + Orthophosphate (R00762, EC 3.1.3.11). Catalysed by fructose-1,6-bisphosphatase I: BMG03_00140, BMG03_06555, BMG03_10870; fructose-1,6-bisphosphatase II / sedoheptulose-1,7-bisphosphatase: BMG03_06960.
* alpha-D-Glucose 6-phosphate <=> beta-D-Fructose 6-phosphate (R02740, EC 5.3.1.9). Catalysed by glucose-6-phosphate isomerase: BMG03_14095.
* D-Gluconic acid => 6-Phospho-D-gluconate. ATP + D-Gluconic acid <=> ADP + 6-Phospho-D-gluconate (R01737, EC 2.7.1.12). Catalysed by gluconokinase: BMG03_06050.
* D-Glycerate => 2-Phospho-D-glycerate. D-Glycerate + ATP <=> 2-Phospho-D-glycerate + ADP (R08572, EC 2.7.1.165). Catalysed by glycerate 2-kinase: BMG03_14445.
* D-Ribose <=> D-Ribose 5-phosphate. ATP + D-Ribose <=> ADP + D-Ribose 5-phosphate (R01051, EC 2.7.1.15). Catalysed by ribokinase: BMG03_14760.
* alpha-D-Ribose 1-phosphate <=> D-Ribose 5-phosphate (R01057, EC 5.4.2.2, 5.4.2.7). Catalysed by phosphoglucomutase: BMG03_10855; phosphopentomutase: BMG03_17325.
* 2-Deoxy-D-ribose 1-phosphate <=> 2-Deoxy-D-ribose 5-phosphate (R02749, EC 5.4.2.7). Catalysed by phosphopentomutase: BMG03_17325.
* 2-Deoxy-D-ribose 5-phosphate <=> D-Glyceraldehyde 3-phosphate. 2-Deoxy-D-ribose 5-phosphate <=> D-Glyceraldehyde 3-phosphate + Acetaldehyde (R01066, EC 4.1.2.4). Catalysed by deoxyribose-phosphate aldolase: BMG03_14755.
* Deoxyribose <=> 2-Deoxy-D-ribose 5-phosphate. 2-Deoxy-D-ribose 5-phosphate + ADP <=> Deoxyribose + ATP (R02750, EC 2.7.1.15, 2.7.1.229). Catalysed by ribokinase: BMG03_14760.

## Compounds on the reference map, across all species
Pyruvate; D-Glucose; D-Fructose 6-phosphate; D-Ribose 5-phosphate; D-Glyceraldehyde 3-phosphate; 5-Phospho-alpha-D-ribose 1-diphosphate; D-Ribose; 3-Phospho-D-glycerate; D-Glucono-1,5-lactone; D-Ribulose 5-phosphate; 2-Dehydro-3-deoxy-D-gluconate; beta-D-Glucose; D-Xylulose 5-phosphate; D-Gluconic acid; D-Glycerate; D-Erythrose 4-phosphate; 6-Phospho-D-gluconate; D-Fructose 1,6-bisphosphate; D-Glyceraldehyde; alpha-D-Ribose 1-phosphate; 2-Phospho-D-glycerate; alpha-D-Glucose 6-phosphate; 2-Deoxy-D-ribose 1-phosphate; 2-Deoxy-D-ribose 5-phosphate; D-Ribose 1,5-bisphosphate; beta-D-Glucose 6-phosphate; D-Ribulose 1,5-bisphosphate; 6-Phospho-2-dehydro-D-gluconate; D-Glucono-1,5-lactone 6-phosphate; Deoxyribose; Sedoheptulose; 2-Amino-2-deoxy-D-gluconate; 2-Dehydro-3-deoxy-6-phospho-D-gluconate; Sedoheptulose 7-phosphate; D-arabino-Hex-3-ulose 6-phosphate; 2-Keto-D-gluconic acid; D-Glucosaminate-6-phosphate

## Modules complete in this genome
* Pentose phosphate pathway (Pentose phosphate cycle) (M00004)
* PRPP biosynthesis, ribose-5P => PRPP (M00005)
* Pentose phosphate pathway, oxidative phase, glucose-6P => ribulose-5P (M00006)
* Pentose phosphate pathway, non-oxidative phase, fructose-6P => ribose-5P (M00007)

## Related pathways
* Glycolysis / Gluconeogenesis; Pentose and glucuronate interconversions; Galactose metabolism; Purine metabolism; Pyrimidine metabolism; Histidine metabolism; Glyoxylate and dicarboxylate metabolism; Vitamin B6 metabolism
